A KEGG organism pathway
Organism: Thermococcus litoralis (Prokaryotes > Archaea > Methanobacteriota > Thermococcus)
Genes are placed on KEGG's reference pathway by orthology. The organism may not use every step.

[Reactions]
- D-Glucose 1-phosphate => dTDP-glucose. dTTP + D-Glucose 1-phosphate <=> Diphosphate + dTDP-glucose (R02328, EC 2.7.7.24). Catalysed by glucose-1-phosphate thymidylyltransferase: OCC_01464; UDP-N-acetylglucosamine diphosphorylase / glucose-1-phosphate thymidylyltransferase / UDP-N-acetylgalactosamine diphosphorylase / glucosamine-1-phosphate N-acetyltransferase / galactosamine-1-phosphate N-acetyltransferase: OCC_08739.
- D-Glucose 1-phosphate <=> D-Glucose 6-phosphate (R08639, EC 5.4.2.2). Catalysed by phosphomannomutase / phosphoglucomutase: OCC_09676.
- D-Glucose 6-phosphate <=> 1D-myo-Inositol 3-phosphate (R07324, EC 5.5.1.4). Catalysed by myo-inositol-1-phosphate synthase: OCC_09274.
- 1D-myo-Inositol 3-phosphate => myo-Inositol. 1D-myo-Inositol 3-phosphate + H2O <=> myo-Inositol + Orthophosphate (R01187, EC 3.1.3.25). Catalysed by myo-inositol-1(or 4)-monophosphatase: OCC_04927.

The pathway described above: Streptomycin biosynthesis - Thermococcus litoralis
KEGG pathway tlt00521
Class: Metabolism > Biosynthesis of other secondary metabolites
